Cell cycle > organelle machineries > DNA replication > RNA primer removal
Ostreococcus lucimarinus, MapMan bin assignment (Mercator4 X4, Ensembl Plants 39)

Identifier: 13.5.1.6
Parent bin: Cell cycle > organelle machineries > DNA replication
Child terms with annotated genes: Cell cycle > organelle machineries > DNA replication > RNA primer removal > mitochondrial exonuclease (1)

Cell cycle > organelle machineries > DNA replication > RNA primer removal > mitochondrial exonuclease (1):
- OSTLU_5068 (hypothetical protein)
